AGORA2 Acinetobacter pittii IEC338SC: Glycine, serine, alanine, and threonine metabolism
Organism: Acinetobacter pittii IEC338SC
20 reactions and 25 genes.

reaction | equation | compartment | EC | gene rule | PMID
Aminoacetone:Oxygen Oxidoreductase (Deaminating) (Flavin-Containing) | ammonioacetone + H2O + O2 → Hydrogen peroxide + methylglyoxal + Ammonium | cytosol | 1.4.3.21, 1.4.3.4, 1.4.3.6 | Acinetobacter_pittii_IEC338SC__.RAST.CDS.2447 | -
aspartate kinase, irreversible | L-aspartate + ATP → 4-Phospho-L-aspartate + ADP | cytosol | - | Acinetobacter_pittii_IEC338SC__.RAST.CDS.1586 | -
aspartate-semialdehyde dehydrogenase | L-Aspartate 4-semialdehyde + NADP+ + phosphate ⇌ 4-Phospho-L-aspartate + H+ + NADPH | cytosol | 1.2.1.11 | Acinetobacter_pittii_IEC338SC__.RAST.CDS.870 | -
choline dehydrogenase | Choline + NAD+ → betaine aldehyde + H+ + NADH | cytosol | 1.1.1.-, 1.1.1.1 | Acinetobacter_pittii_IEC338SC__.RAST.CDS.1338 | -
betaine-aldehyde dehydrogenase | betaine aldehyde + H2O + NAD+ → glycine betaine + 2 H+ + NADH | cytosol | 1.2.1.8 | Acinetobacter_pittii_IEC338SC__.RAST.CDS.1339 | -
betaine-aldehyde dehydrogenase | betaine aldehyde + H2O + NADP+ → glycine betaine + 2 H+ + NADPH | cytosol | 1.2.1.8 | Acinetobacter_pittii_IEC338SC__.RAST.CDS.1339 | -
glycine cleavage complex | S-Aminomethyldihydrolipoylprotein + 5,6,7,8-Tetrahydrofolate → Dihydrolipolprotein + 5,10-Methylenetetrahydrofolate + Ammonium | cytosol | 2.1.2.10 | unknown gene and Acinetobacter_pittii_IEC338SC__.RAST.CDS.2061 | -
glycine-cleavage complex | Dihydrolipolprotein + NAD+ → H+ + Lipoylprotein + NADH | cytosol | 1.8.1.4 | Acinetobacter_pittii_IEC338SC__.RAST.CDS.3699 or (Acinetobacter_pittii_IEC338SC__.RAST.CDS.2061 and unknown genes and Acinetobacter_pittii_IEC338SC__.RAST.CDS.2061 and unknown gene) | -
Glycine Hydroxymethyltransferase, Reversible | L-serine + 5,6,7,8-Tetrahydrofolate ⇌ Glycine + H2O + 5,10-Methylenetetrahydrofolate | cytosol | 2.1.2.1 | Acinetobacter_pittii_IEC338SC__.RAST.CDS.2982 | -
glycerate dehydrogenase | H+ + 3-hydroxypyruvate + NADH ⇌ D-glycerate + NAD+ | cytosol | 1.1.1.29 | Acinetobacter_pittii_IEC338SC__.RAST.CDS.2918 | -
Glycerate dehydrogenase (NADP) | H+ + 3-hydroxypyruvate + NADPH ⇌ D-glycerate + NADP+ | cytosol | 1.1.1.79, 1.1.1.81 | Acinetobacter_pittii_IEC338SC__.RAST.CDS.2918 | -
homoserine dehydrogenase (NADH) | L-homoserine + NAD+ ⇌ L-Aspartate 4-semialdehyde + H+ + NADH | cytosol | 1.1.1.3 | Acinetobacter_pittii_IEC338SC__.RAST.CDS.689 or Acinetobacter_pittii_IEC338SC__.RAST.CDS.2209 | -
homoserine dehydrogenase (NADPH) | L-homoserine + NADP+ ⇌ L-Aspartate 4-semialdehyde + H+ + NADPH | cytosol | 1.1.1.3 | Acinetobacter_pittii_IEC338SC__.RAST.CDS.2209 or Acinetobacter_pittii_IEC338SC__.RAST.CDS.689 | -
homoserine kinase | ATP + L-homoserine → ADP + H+ + O-phosphonato-L-homoserine(2-) | cytosol | 2.7.1.39 | Acinetobacter_pittii_IEC338SC__.RAST.CDS.235 or Acinetobacter_pittii_IEC338SC__.RAST.CDS.3535 | -
Threonine Synthase | H2O + O-phosphonato-L-homoserine(2-) → phosphate + L-threonine | cytosol | 4.2.3.1 | Acinetobacter_pittii_IEC338SC__.RAST.CDS.688 | -
L-Threonine Deaminase | L-threonine → 2-Oxobutanoate + Ammonium | cytosol | 4.3.1.19 | Acinetobacter_pittii_IEC338SC__.RAST.CDS.2512 or Acinetobacter_pittii_IEC338SC__.RAST.CDS.3553 | -
3-Phospho-D-glycerateNAD+ 2-oxidoreductase | 3-Phospho-D-glycerate + NAD+ ⇌ 3-phosphonatooxypyruvate(3-) + H+ + NADH | cytosol | 1.1.1.95 | Acinetobacter_pittii_IEC338SC__.RAST.CDS.2380 or Acinetobacter_pittii_IEC338SC__.RAST.CDS.329 | -
Phosphoserine Transaminase | 3-phosphonatooxypyruvate(3-) + L-glutamate → 2-Oxoglutarate + O-Phospho-L-serine | cytosol | 2.6.1.52 | Acinetobacter_pittii_IEC338SC__.RAST.CDS.3362 | -
Phosphoserine Phosphatase (L-Serine) | H2O + O-Phospho-L-serine → phosphate + L-serine | cytosol | 3.1.3.3 | Acinetobacter_pittii_IEC338SC__.RAST.CDS.853 or Acinetobacter_pittii_IEC338SC__.RAST.CDS.444 or Acinetobacter_pittii_IEC338SC__.RAST.CDS.91 or Acinetobacter_pittii_IEC338SC__.RAST.CDS.3535 or Acinetobacter_pittii_IEC338SC__.RAST.CDS.1706 or Acinetobacter_pittii_IEC338SC__.RAST.CDS.3275 | -
d_Serine deaminase | D-serine → Ammonium + Pyruvate | cytosol | 4.3.1.18 | Acinetobacter_pittii_IEC338SC__.RAST.CDS.1384 | -